A0A8I6GIE3
Organism: Rattus norvegicus (translated from human by orthology)
Identifier: A0A8I6GIE3

Regulation collected from pathway and interaction resources:
1. A6J6S3 acts on A0A8I6GIE3 [BioGRID, HINT, HPRD, InnateDB, KEGG, Lit-BM-17, PhosphoPoint, SPIKE, Wang; PMID 8071371, 18402654, 8663460, 8810294, 9280292, 17145710]
2. Btk acts on A0A8I6GIE3 [PhosphoPoint, SPIKE; PMID 17145710]
3. Lyn (Tyrosine-protein kinase Lyn) activates A0A8I6GIE3 [HPRD, KEGG, PhosphoPoint, Reactome, Wang; PMID 11388899]
4. Prkaca acts on A0A8I6GIE3 [PhosphoSite; PMID 27630214]
5. Signalling regulators without a cited paper, each activates A0A8I6GIE3: Fyn [KEGG, Reactome, Wang]; Klrg1 [Wang]; Slk [KEGG]
6. Signalling regulators without a cited paper, each acts on A0A8I6GIE3: Prkcb, Prkcd [PhosphoSite]
7. Spi1 induces transcription of A0A8I6GIE3 [ExTRI, NTNU.Curated; PMID 18629488, 21057087, 23534406, 24639354]
8. Gata1 (Erythroid transcription factor) induces transcription of A0A8I6GIE3 [ExTRI, NTNU.Curated; PMID 15967781, 16522818, 24639354]
9. Gata2 (Endothelial transcription factor GATA-2) induces transcription of A0A8I6GIE3 [ExTRI, NTNU.Curated; PMID 24639354]
10. Binding partners, no direction known: A0A0G2K8U8 [HPRD, KEGG, Wang; PMID 15778339]; A0A8I5XWJ7 [HuRI, KEGG, Wang]; A6HSJ2 [NetPath, SPIKE; PMID 19098920]; A6ILH3 [HuRI, KEGG]; Fcer1a [HINT, HPRD, InnateDB, Wang; PMID 15845448, 8752908]; Plcg2 [HPRD, InnateDB; PMID 10469124]